# Photosynthesis - Gloeocapsa sp. PCC 7428
KEGG pathway glp00195
Organism: Gloeocapsa sp. PCC 7428 (Prokaryotes > Bacteria > Cyanobacteriota > Gloeocapsa)
Genes are placed on KEGG's reference pathway by orthology. The organism may not use every step.
Class: Metabolism > Energy metabolism

Photosynthesis in green plants and specialized bacteria is the process of utilizing light energy to synthesize organic compounds from carbon dioxide and water. It consists of the light dependent part (light reaction) and the light independent part (dark reaction, carbon fixation). The light reaction takes place in thylakoid, a membrane-bound compartment inside chloroplasts and cyanobacteria. The light energy is used by photosystems I and II to generate proton motive force and reducing power (NADPH or NADH). The proton motive force is used by ATP synthase to generate ATP, essentially in the same way as the mitochondrial respiratory chain. The supplies of ATP and NAD(P)H are then used to fix carbon dioxide.

Reactions:
* Plastoquinol + Oxidized plastocyanin => Plastoquinone + Reduced plastocyanin. Plastoquinol + 2 Oxidized plastocyanin + 2 H+ <=> Plastoquinone + 2 Reduced plastocyanin + 4 H+ (R03817, EC 7.1.1.6). Catalysed by cytochrome b6-f complex iron-sulfur subunit: Glo7428_4114, Glo7428_5108.
* Plastoquinone + H2O => Plastoquinol + Oxygen. 2 H2O + 2 Plastoquinone + 4 hn <=> Oxygen + 2 Plastoquinol (R09503, EC 1.10.3.9). Catalysed by photosystem II P680 reaction center D1 protein: Glo7428_1585, Glo7428_1586, Glo7428_3647, Glo7428_4147, Glo7428_4539; photosystem II P680 reaction center D2 protein: Glo7428_0110, Glo7428_2235.
* Reduced plastocyanin + Oxidized ferredoxin => Oxidized plastocyanin + Reduced ferredoxin. Reduced plastocyanin + Oxidized ferredoxin + hn <=> Oxidized plastocyanin + Reduced ferredoxin (R09542, EC 1.97.1.12). Catalysed by photosystem I P700 chlorophyll a apoprotein A1: Glo7428_1022; photosystem I P700 chlorophyll a apoprotein A2: Glo7428_1021, Glo7428_2990; photosystem I iron-sulfur center: Glo7428_3230.

Other genes on the map:
* Glo7428_2059: photosystem II chlorophyll-binding protein CP47 [K02704]
* Glo7428_2236: photosystem II 44 kDa subunit reaction center protein [K02705]
* Glo7428_4593: chlorophyll a/b binding light-harvesting protein [K02705]
* Glo7428_4594: chlorophyll a/b binding light-harvesting protein [K02705]
* Glo7428_2504: Cytochrome b559 subunit alpha [K02707]
* Glo7428_2505: Cytochrome b559 subunit beta [K02708]
* Glo7428_2411: Photosystem II reaction center protein H [K02709]
* Glo7428_2390: Photosystem II reaction center protein I [K02710]
* Glo7428_2507: Photosystem II reaction center protein J [K02711]
* Glo7428_2595: Photosystem II reaction center protein K [K02712]
* Glo7428_2506: Photosystem II reaction center protein L [K02713]
* Glo7428_3790: Photosystem II reaction center protein M [K02714]
* Glo7428_0917: photosystem II manganese-stabilizing protein PsbO [K02716]
* Glo7428_1226: photosystem II oxygen evolving complex protein PsbP [K02717]
* Glo7428_2060: Photosystem II reaction center protein T [K02718]
* Glo7428_3867: Photosystem II 12 kDa extrinsic protein [K02719]
* Glo7428_2650: Cytochrome c-550 [K02720]
* Glo7428_2651: photosystem II cytochrome PsbV2 [K02720]
* Glo7428_1861: Photosystem II reaction center X protein [K02722]
* Glo7428_2051: Photosystem II protein Y [K02723]
* Glo7428_0041: Photosystem II reaction center protein Z [K02724]
* Glo7428_1688: photosystem II protein Psb27 [K08902]
* Glo7428_0016: Photosystem II reaction center Psb28 protein [K08903]
* Glo7428_0541: photosystem I protein PsaD [K02692]
* Glo7428_0435: Photosystem I reaction center subunit IV [K02693]
* Glo7428_2574: photosystem I reaction center protein PsaF subunit III [K02694]
* Glo7428_2508: Photosystem I reaction center subunit VIII [K02696]
* Glo7428_2573: Photosystem I reaction center subunit IX [K02697]
* Glo7428_0156: photosystem I reaction center subunit PsaK [K02698]
* Glo7428_2572: Photosystem I reaction center subunit XI [K02699]
* Glo7428_0805: Photosystem I reaction center subunit XII [K02700]
* Glo7428_4135: photosystem one PsaX [K02702]
* Glo7428_4113: Apocytochrome f [K02634]
* Glo7428_2540: Cytochrome b6 [K02635]
* Glo7428_3997: Cytochrome b/b6 domain protein [K02635]
* Glo7428_2541: Cytochrome b6-f complex subunit 4 [K02637]
* Glo7428_4304: Cytochrome b6-f complex subunit 5 [K02640]
* Glo7428_0586: Cytochrome b6-f complex subunit 6 [K02642]
* Glo7428_3178: Cytochrome b6-f complex subunit 7 [K02643]
* Glo7428_3017: Cytochrome b6-f complex subunit 8 [K03689]
* Glo7428_2652: Plastocyanin [K02638]
* Glo7428_0078: ferredoxin (2Fe-2S) [K02639]
* Glo7428_0284: ferredoxin (2Fe-2S) [K02639]
* Glo7428_0606: ferredoxin (2Fe-2S) [K02639]
* Glo7428_1797: ferredoxin (2Fe-2S) [K02639]
* Glo7428_2255: ferredoxin (2Fe-2S) [K02639]
* Glo7428_3361: ferredoxin (2Fe-2S) [K02639]
* Glo7428_3919: ferredoxin (2Fe-2S) [K02639]
* Glo7428_2823: Ferredoxin--NADP(+) reductase [K02641; EC 1.18.1.2]
* Glo7428_1383: Cytochrome c6 [K08906]
* Glo7428_4852: ATP synthase F1 subcomplex epsilon subunit [K02114]
* Glo7428_4853: ATP synthase F1 subcomplex beta subunit [K02112; EC 7.1.2.2, 7.2.2.1]
* Glo7428_R0011: ATP synthase F1 subcomplex gamma subunit [K02115]
* Glo7428_1065: ATP synthase F1 subcomplex alpha subunit [K02111; EC 7.1.2.2, 7.2.2.1]
* Glo7428_1064: ATP synthase F1 subcomplex delta subunit [K02113]
* Glo7428_1062: ATP synthase F0 subcomplex B' subunit [K02109]
* Glo7428_1063: ATP synthase subunit b [K02109]
* Glo7428_1061: ATP synthase F0 subcomplex

Modules complete in this genome:
* F-type ATPase, prokaryotes and chloroplasts (M00157)
* Cytochrome b6f complex (M00162)
* Photosystem II (M00161)
* Photosystem I (M00163)
